Glycolate biosynthesis in Martelella radicis

Class: Organic acid metabolism. Proteins placed by automatic annotation (unreviewed entries).

Sub-pathway: glycolate from 2-phosphoglycolate
Step 1 of 1: phosphoglycolate phosphatase (EC 3.1.3.18). Genes: GGR30_000224 (A0A7W6KFL0)
  2-phosphoglycolate + H2O = glycolate + phosphate [RHEA:14369]
